# Polyamine metabolism > polyamine degradation > FAD-dependent polyamine oxidase activities > cytosolic polyamine oxidase (PAO1)

Organism: Erigeron canadensis
Source: MapMan bin assignment (PLAZA 5.0)

Genes assigned to this bin (1):
- ECA248G1432

Identifier: 8.5.2.1
Parent bin: Polyamine metabolism > polyamine degradation > FAD-dependent polyamine oxidase activities
